1-deoxy-D-xylulose 5-phosphate biosynthesis in Thermotomaculum hydrothermale

Class: Metabolic intermediate biosynthesis. Proteins placed by automatic annotation (unreviewed entries).

Sub-pathway: 1-deoxy-D-xylulose 5-phosphate from D-glyceraldehyde 3-phosphate and pyruvate
Step 1 of 1: 1-deoxy-D-xylulose-5-phosphate synthase (EC 2.2.1.7). Genes: dxs (TTHT_1545, A0A7R6Q061)
  D-glyceraldehyde 3-phosphate + pyruvate + H(+) = 1-deoxy-D-xylulose 5-phosphate + CO2 [RHEA:12605]
